cycloartenol biosynthesis

Organism: Solanum melongena
Source: EggplantCyc enzyme list, placed on PMN pathways by enzyme name (computationally predicted pathway/genome database)

Identifier: PWY-8028
Pathway class: Sterol Biosynthesis; Triterpenoid Biosynthesis
Linked pathways: cycloartenol -> ergosterol biosynthesis II; (3S)-2,3-epoxy-2,3-dihydrosqualene -> epoxysqualene biosynthesis
Evidence in the reference record: experimental
References: PMID 18154734

Summary (from the reference record of this pathway):
Oxidosqualene cyclases (OSCs) are among the most conserved sterol bosynthetic enzymes at the sequence level, and homologues have been detected in all species capable of sterol synthesis. There are two main types of sterols-producing OSCs based on the end product of the cyclization: EC 5.4.99.7, lanosterol synthase, which is found in animals, fungi, choanozoa, trypanosomatids, dinoflagellates, and some bacteria such as Methylococcus capsulatus; and EC 5.4.99.8, cycloartenol synthase, which is found in higher plants, red and green algae, amoebozoa, diatoms, euglenids, heterolobosea and some bacteria such as Stigmatella aurantiaca (see cycloartenol biosynthesis) [PMID 12519197, 24596261]. A rare third type is EC 5.4.99.47, parkeol synthase [PMID 21526825]. The reaction catalyzed by OSCs is remarkably complex [PMID 16754609]. The key steps in the cyclization include: 1. Positioning of squalene 2,3-epoxide in a prefolded configuration within the active site. 2. Protonation of the epoxide group by a catalytic acid. 3. Ring formation, during which cation intermediates are stabilized by cation–π interactions with aromatic residues of the active site, followed by migration of the cation out to C20. 4. Skeletal rearrangement via hydride- and methyl-shifts (largely spontaneous) as the proton migrates back to a region of high π-electron density around the B/C rings. 5. Deprotonation by basic residues to quench the final protosteryl cation; the position of the deprotonation determines the OSC product (lanosterol versus cycloartenol). It has been proposed that the ancestral sterol biosynthesis pathway produced cycloartenol as a final product, and that the evolution of the pathway beyond cycloartenol took place only as a result of the rising concentrations of oxygen in the atmosphere following the onset of photosynthesis [PMID 9383366].

Steps:
1. (3S)-2,3-epoxy-2,3-dihydrosqualene => cycloartenol (EC 5.4.99.8; CYCLOARTENOL-SYNTHASE-RXN)
   enzyme: cycloartenol synthase, encoded by SME2.5_12551.1_G00002.1, SME2.5_02443.1_G00002.1, SME2.5_04395.1_G00004.1, SME2.5_09448.1_G00002.1

Genes (4): SME2.5_12551.1_G00002.1, SME2.5_02443.1_G00002.1, SME2.5_04395.1_G00004.1, SME2.5_09448.1_G00002.1
